Urate degradation in Trogon melanurus

Class: Purine metabolism. Proteins placed by automatic annotation (unreviewed entries).

Sub-pathway: (S)-allantoin from urate
Step 1 of 3: factor independent urate hydroxylase (EC 1.7.3.3). Genes: Uox (TROMEL_R00605, A0A7L0DUB7)
  urate + O2 + H2O = 5-hydroxyisourate + H2O2 [RHEA:21368]
